# Exopolysaccharide biosynthesis - Pedobacter endophyticus
KEGG pathway pex00543
Organism: Pedobacter endophyticus (Prokaryotes > Bacteria > Bacteroidota > Pedobacter)
Genes are placed on KEGG's reference pathway by orthology. The organism may not use every step.
Class: Metabolism > Glycan biosynthesis and metabolism

[Genes]
  IZT61_17615: serine acetyltransferase [K00640; EC 2.3.1.30]
  IZT61_01175: serine acetyltransferase [K00640; EC 2.3.1.30]
